Organism: Amborella trichopoda
Source: MapMan bin assignment (PLAZA 5.0)

Genes assigned to this bin (7):
ATR0568G007, ATR0568G198, ATR0589G115, ATR0626G230, ATR0680G106, ATR0691G203, ATR0705G188

MapMan bin: RNA biosynthesis > organelle machinery > transcriptional regulation > basal transcription factor (Sigma)
Identifier: 15.6.2.1
Parent bin: RNA biosynthesis > organelle machinery > transcriptional regulation
